Chromatin organisation > DNA methylation
Brassica oleracea, MapMan bin assignment (PLAZA 5.0)

Identifier: 12.5
Parent bin: Chromatin organisation
Child terms with annotated genes: Chromatin organisation > DNA methylation > RNA-directed DNA methylation (RdDM) pathway (66); Chromatin organisation > DNA methylation > RNA-independent DNA methylation (21); Chromatin organisation > DNA methylation > ROS1-mediated DNA demethylation (11); Chromatin organisation > DNA methylation > cytosine methylation reader activities (9)

Chromatin organisation > DNA methylation > RNA-directed DNA methylation (RdDM) pathway (66):
- BolC3t14334H
- BolC7t44926H
- BolC8t52222H
- BolC8t47776H
- BolC5t33464H
- BolC9t58445H
- BolC3t18824H
- BolC1t00257H
- BolC8t50042H
- BolC5t33112H
- BolC3t17979H
- BolC8t48449H
- BolC4t23152H
- BolC9t56395H
- BolC8t49301H
- BolC9t58352H
- BolC4t27157H
- BolC6t39395H
- BolC6t39394H
- BolC8t49997H
- BolC2t06648H
- BolC4t27757H
- BolC9t54812H
- BolC4t23562H
- BolC4t27428H
- BolC5t30451H
- BolC9t58041H
- BolC4t23947H
- BolC5t30071H
- BolC6t36616H
- BolC2t07102H
- BolC3t18451H
- BolC6t39768H
- BolC9t59090H
- BolC8t50257H
- BolSC21t60260H
- BolC6t38116H
- BolC2t11066H
- BolC5t30143H
- BolC8t52016H
- BolC9t59930H
- BolC6t38548H
- BolC2t06179H
- BolC1t04546H
- BolC7t45133H
- BolC1t01956H
- BolC8t51837H
- BolC7t46586H
- BolC9t56822H
- BolC9t59999H
- BolC7t45880H
- BolSC94t61275H
- BolC7t40587H
- BolC2t12402H
- BolC8t52175H
- BolC1t02857H
- BolC8t50539H
- BolC9t59549H
- BolC9t58355H
- BolC9t54195H
- BolC3t17535H
- BolC3t12785H
- BolC9t58368H
- BolC5t32785H
- BolC3t18891H
- BolC5t34203H

Chromatin organisation > DNA methylation > RNA-independent DNA methylation (21):
BolC1t01280H, BolC2t07721H, BolC3t13088H, BolC3t17015H, BolC3t18385H, BolC4t26803H, BolC5t29202H, BolC5t29205H, BolC5t29705H, BolC5t33830H, BolC6t38952H, BolC7t43036H, BolC7t44409H, BolC7t44532H, BolC8t51446H, BolC8t51587H, BolC8t51627H, BolC8t52681H, BolC9t53599H, BolC9t54052H, BolC9t59364H

Chromatin organisation > DNA methylation > ROS1-mediated DNA demethylation (11):
BolC3t13791H BolC4t22808H BolC1t03428H BolC9t59965H BolC9t58098H BolC1t00460H BolC7t42812H BolC1t02247H BolC8t47260H BolC5t33907H BolC3t21121H

Chromatin organisation > DNA methylation > cytosine methylation reader activities (9):
BolC8t49336H BolC1t04820H BolC9t58040H BolC5t30084H BolC2t07349H BolC4t24551H BolC8t48040H BolC1t03263H BolC3t13827H
